Organism: Glycine max
Source: MapMan bin assignment (PLAZA 5.0)

Genes assigned to this bin (2):
- LOC100798682 (protein MHF1 homolog)
- LOC100801568 (protein MHF1 homolog)

MapMan bin: Cell cycle organisation > mitosis and meiosis > meiotic recombination > meiotic crossover > FANCM-MHF DNA remodeling complex > component MHF1
Identifier: 13.3.5.5.4.2
Parent bin: Cell cycle organisation > mitosis and meiosis > meiotic recombination > meiotic crossover > FANCM-MHF DNA remodeling complex
